Organism: Oryza sativa ssp. indica
Source: MapMan bin assignment (PLAZA 5.0)

Sensing and signalling (12):
OsR498G0101105500.01, OsR498G0102752500.01, OsR498G0204745100.01, OsR498G0306160000.01, OsR498G0306272800.01, OsR498G0509574900.01, OsR498G0611965600.01, OsR498G0714661100.01, OsR498G0917539200.01, OsR498G1119347500.01, OsR498G1120166100.01, OsR498G1220851500.01

MapMan bin: External stimuli response > gravity
Identifier: 26.3
Parent bin: External stimuli response
Child terms with annotated genes: External stimuli response > gravity > sensing and signalling (12)
